Selenocysteinyl-tRNA(Sec) biosynthesis in Allosphingorhabdus lutea

Class: Aminoacyl-tRNA biosynthesis. Proteins placed by automatic annotation (unreviewed entries).

Sub-pathway: L-seryl-tRNA(Sec) from L-serine and tRNA(Sec)
Step 1 of 1: serine--tRNA ligase (EC 6.1.1.11). Genes: serS (LPB140_05545, A0A1L3JB50)
  tRNA(Ser) + L-serine + ATP = L-seryl-tRNA(Ser) + AMP + diphosphate + H(+) [RHEA:12292]
  tRNA(Sec) + L-serine + ATP = L-seryl-tRNA(Sec) + AMP + diphosphate + H(+) [RHEA:42580]
